Autoimmune thyroid disease - Myotis yumanensis (Yuma myotis)
KEGG pathway myum05320
Organism: Myotis yumanensis (Yuma myotis) (Eukaryotes > Animals > Mammals > Chiroptera)
The steps and any description are KEGG's general ones. This genome's genes are matched to them by orthology.
Class: Human Diseases > Immune disease

The classification of autoimmune throid disease (AITD) includes Hashimoto's thyroiditis (HT) or chronic autoimmune thyroiditis and its variants, Graves' disease (GD) and autoimmune atrophic thyroiditis or primary myxedema. HT is characterized by the presence of goitre, thyroid autoantibodies against thyroid peroxidase (TPO) and thyroglobulin (Tg) in serum and varying degrees of thyroid dysfunction. During HT, self-reactive CD4+ T lymphocytes (Th) recruit B cells and CD8+ T cells (CTL) into the thyroid. Disease progression leads to the death of thyroid cells and hypothyroidism. Both autoantibodies and thyroid-specific cytotoxic T lymphocytes (CTLs) have been proposed to be responsible for autoimmune thyrocyte depletion. In GD, the TSH-R is the most important autoantigen. Antibodies directed against it mimic the effects of the hormone on thyroid cells, TSH, stimulating autonomous production of thyroxine and triiodothyronine and causing hyperthyroidism. The presence of TSH-R-blocking antibodies that bind the TSH receptor in a similar fashion to the antibodies in patients with Grave's disease but that block rather than activate the receptor explains some cases of atrophic hypothyroidism.

[Interactions and regulation (reference wiring, genes placed by orthology)]
CD80/CD86 activates CD28.
FASLG activates FAS.
138999308 [IGH] activates TSHR.
CD86 activates CD28.
138999308 [IGH] inhibits TSHR.

[Genes]
TPO (139019657): thyroid peroxidase [K00431; EC 1.11.1.8]
CD40 (139014084): tumor necrosis factor receptor superfamily member 5 [K03160]
TSHR (139002053): thyrotropin receptor [K04249]
FASLG (138995618): tumor necrosis factor ligand superfamily member 6 [K04389]
FAS (139021905): tumor necrosis factor receptor superfamily member 6 [K04390]
TSHB (138995644): thyrotropin subunit beta [K05251]
CD80 (139003866): CD80 antigen [K05412]
CD86 (139003892): CD86 antigen [K05413]
139020338: interferon omega-1-like [K05414]
IL5 (139010500): interleukin-5 [K05428]
IL2 (139011700): (RefSeq) interleukin-2 [K05429]
IL4 (139010119): interleukin-4 [K05430]
IL10 (138995573): (RefSeq) interleukin-10 [K05443]
CD28 (139014946): (RefSeq) T-cell-specific surface glycoprotein CD28 isoform X1 [K06470]
CTLA4 (139015516): cytotoxic T-lymphocyte-associated protein 4 [K06538]
138999556: saoe class I histocompatibility antigen, A alpha chain-like [K06751]
138999557: class I histocompatibility antigen, Gogo-B*0102 alpha chain-like isoform X1 [K06751]
139012425: patr class I histocompatibility antigen, A-126 alpha chain-like isoform X1 [K06751]
139012600: MHC class II antigen [K06752]
139012601: MHC class II antigen [K06752]
139012602: MHC class II antigen [K06752]
139012604: MHC class II antigen [K06752]
139012605: MHC class II antigen [K06752]
139012606: MHC class II antigen [K06752]
139012607: MHC class II antigen [K06752]
139012608: MHC class II antigen [K06752]
139012635: MHC class II antigen [K06752]
139012640: MHC class II antigen [K06752]
139012644: MHC class II antigen [K06752]
139012645: MHC class II antigen [K06752]
139012647: MHC class II antigen [K06752]
139012648: MHC class II antigen [K06752]
139012649: MHC class II antigen [K06752]
139012650: MHC class II antigen [K06752]
139012651: MHC class II antigen [K06752]
139013270: MHC class II antigen [K06752]
139013271: MHC class II antigen [K06752]
139013272: MHC class II antigen [K06752]
139013273: MHC class II antigen [K06752]
138999308: uncharacterized protein [K06856]
PRF1 (139021535): perforin 1 [K07818]
CGA (139013124): glycoprotein hormones alpha chain [K08522]
TG (138993248): thyroglobulin [K10809]
